Aromatic Compounds Degradation, B Ketoadipate pathway in Desulfovibrio alcoholivorans DSM 5433
Subsystem of EMBL GEMs Desulfovibrio alcoholivorans DSM 5433, a genome-scale metabolic model of Desulfovibrio alcoholivorans DSM 5433. It holds 4 reactions and 1 gene.
The model file names no subsystems; reactions are grouped by the subsystem or pathway that their identifiers have in BiGG, VMH, KEGG or MetaCyc, so a group may be only a fragment of its pathway.

- 4-Hydroxybenzoate + H+ + NADPH + O2 -> H2O + NADP+ + 3,4-Dihydroxybenzoate in the cytosol. 4 hydroxybenzoate NADPHoxygen oxidoreductase  3 hydroxylating (EC 1.14.13.33), no gene assigned.
- O2 + 3,4-Dihydroxybenzoate -> 2 H+ + Cis,cis-Butadiene-1,2,4-tricarboxylate in the cytosol. Protocatechuate 3 4 dioxygenase (EC 1.13.11.3), no gene assigned.
- H+ + Cis,cis-Butadiene-1,2,4-tricarboxylate -> 4-Carboxymuconolactone in the cytosol. MUCCY kt (EC 5.5.1.2), no gene assigned.
- H2O + 5-Oxo-4,5-dihydrofuran-2-acetate -> H+ + 3-Oxoadipate in the cytosol. 3-oxoadipate enol-lactone hydrolase (EC 3.1.1.24), encoded by WP_029461191.1.